Glycerophospholipid metabolism in Enterococcus gallinarum ERR2221362 (part 2 of 2)
Subsystem of AGORA2 Enterococcus gallinarum ERR2221362, a genome-scale metabolic model of Enterococcus gallinarum ERR2221362, version 2.01. It holds 150 reactions and 23 genes.

- 1-isotetradecanoyl-sn-glycerol 3-phosphate (12-methyl-tridecanoyl, iso-C14) + fa1coa,Iso-C14:0 CoA Isotetradecanoyl-CoA => Coenzyme A + proton + 1,2-diisotetradecanoyl-sn-glycerol 3-phosphate (12-methyl-tridecanoyl, iso-C14) in the cytosol. isotetradecanoyl-1-acylglycerol-3-phosphate O-acyltransferase (EC 2.3.1.51), encoded by ERR2221362.contigs.RAST.CDS.2126. MetaNetX MNXR28673.
- CTP + proton + 1,2-diisotetradecanoyl-sn-glycerol 3-phosphate (12-methyl-tridecanoyl, iso-C14) => CDP-1,2-diisotetradecanoylglycerol (12-methyl-tridecanoyl, iso-C14) + Diphosphate in the cytosol. isotetradecanoyl-phosphatidate cytidylyltransferase (EC 2.7.7.41), encoded by ERR2221362.contigs.RAST.CDS.2302. MetaNetX MNXR80503.
- CDP-1,2-diisotetradecanoylglycerol (12-methyl-tridecanoyl, iso-C14) + Glycerol 3-phosphate => CMP + proton + Phosphatidylglycerophosphate (12-methyltridecanoyl, iso-C14) in the cytosol. isotetradecanoyl-CDPdiacylglycerolsn-glycerol-3-phosphate 3-phosphatidyltransferase (EC 2.7.8.5), encoded by ERR2221362.contigs.RAST.CDS.222 or ERR2221362.contigs.RAST.CDS.2968. MetaNetX MNXR28718.
- Glycerol 3-phosphate + proton + fa3coa,Iso-C15:0 CoA Isopentadecanoyl-CoA => 1-isopentadecanoyl-sn-glycerol 3-phosphate (13-methyl-tetradecanoyl, iso-C15) + Coenzyme A in the cytosol. isopentadecanoyl-glycerol-3-phosphate O-acyltransferase (EC 2.3.1.15), encoded by ERR2221362.contigs.RAST.CDS.1754 and ERR2221362.contigs.RAST.CDS.2149. MetaNetX MNXR28665.
- 1-isopentadecanoyl-sn-glycerol 3-phosphate (13-methyl-tetradecanoyl, iso-C15) + fa3coa,Iso-C15:0 CoA Isopentadecanoyl-CoA => Coenzyme A + proton + 1,2-diisopentadecanoyl-sn-glycerol 3-phosphate (13-methyl-tetradecanoyl, iso-C15) in the cytosol. isopentadecanoyl-1-acylglycerol-3-phosphate O-acyltransferase (EC 2.3.1.51), encoded by ERR2221362.contigs.RAST.CDS.2126. MetaNetX MNXR28674.
- CTP + proton + 1,2-diisopentadecanoyl-sn-glycerol 3-phosphate (13-methyl-tetradecanoyl, iso-C15) => CDP-1,2-diisopentadecanoylglycerol (13-methyl-tetradecanoyl, iso-C15) + Diphosphate in the cytosol. isopentadecanoyl-phosphatidate cytidylyltransferase (EC 2.7.7.41), encoded by ERR2221362.contigs.RAST.CDS.2302. MetaNetX MNXR80504.
- CDP-1,2-diisopentadecanoylglycerol (13-methyl-tetradecanoyl, iso-C15) + Glycerol 3-phosphate => CMP + proton + Phosphatidylglycerophosphate (13-methyltetradecanoyl, iso-C15) in the cytosol. isopentadecanoyl-CDPdiacylglycerolsn-glycerol-3-phosphate 3-phosphatidyltransferase (EC 2.7.8.5), encoded by ERR2221362.contigs.RAST.CDS.2968 or ERR2221362.contigs.RAST.CDS.222. MetaNetX MNXR28719.
- Glycerol 3-phosphate + proton + fa6coa,Iso-C16:0 CoA Isohexadecanoyl-CoA => 1-isohexadecanoyl-sn-glycerol 3-phosphate (14-methyl-pentadecanoyl, iso-C16) + Coenzyme A in the cytosol. isohexadecanoyl-glycerol-3-phosphate O-acyltransferase (EC 2.3.1.15), encoded by ERR2221362.contigs.RAST.CDS.1754 and ERR2221362.contigs.RAST.CDS.2149. MetaNetX MNXR28667.
- 1-isohexadecanoyl-sn-glycerol 3-phosphate (14-methyl-pentadecanoyl, iso-C16) + fa6coa,Iso-C16:0 CoA Isohexadecanoyl-CoA => Coenzyme A + proton + 1,2-diisohexadecanoyl-sn-glycerol 3-phosphate (14-methyl-pentadecanoyl, iso-C16) in the cytosol. isohexadecanoyl-1-acylglycerol-3-phosphate O-acyltransferase (EC 2.3.1.51), encoded by ERR2221362.contigs.RAST.CDS.2126. MetaNetX MNXR28676.
- CTP + proton + 1,2-diisohexadecanoyl-sn-glycerol 3-phosphate (14-methyl-pentadecanoyl, iso-C16) => CDP-1,2-diisohexadecanoylglycerol (14-methyl-pentadecanoyl, iso-C16) + Diphosphate in the cytosol. isohexadecanoyl-phosphatidate cytidylyltransferase (EC 2.7.7.41), encoded by ERR2221362.contigs.RAST.CDS.2302. MetaNetX MNXR80506.
- CDP-1,2-diisohexadecanoylglycerol (14-methyl-pentadecanoyl, iso-C16) + Glycerol 3-phosphate => CMP + proton + Phosphatidylglycerophosphate (14-methylpentadecanoyl, iso-C16) in the cytosol. isohexadecanoyl-CDPdiacylglycerolsn-glycerol-3-phosphate 3-phosphatidyltransferase (EC 2.7.8.5), encoded by ERR2221362.contigs.RAST.CDS.222 or ERR2221362.contigs.RAST.CDS.2968. MetaNetX MNXR28721.
- Glycerol 3-phosphate + fa11coa, Iso-C17:0 CoA Isoheptadecanoyl-CoA => 1-isoheptadecanoyl-sn-glycerol 3-phosphate (15-methyl-hexadecanoyl, iso-C17) + Coenzyme A in the cytosol. isoheptadecanoyl-glycerol-3-phosphate O-acyltransferase (EC 2.3.1.15), encoded by ERR2221362.contigs.RAST.CDS.2149 and ERR2221362.contigs.RAST.CDS.1754. MetaNetX MNXR28662.
- 1-isoheptadecanoyl-sn-glycerol 3-phosphate (15-methyl-hexadecanoyl, iso-C17) + fa11coa, Iso-C17:0 CoA Isoheptadecanoyl-CoA => Coenzyme A + 1,2-diisoheptadecanoyl-sn-glycerol 3-phosphate (15-methyl-hexadecanoyl, iso-C17) in the cytosol. isoheptadecanoyl-1-acylglycerol-3-phosphate O-acyltransferase (EC 2.3.1.51), encoded by ERR2221362.contigs.RAST.CDS.2126. MetaNetX MNXR28672.
- CTP + proton + 1,2-diisoheptadecanoyl-sn-glycerol 3-phosphate (15-methyl-hexadecanoyl, iso-C17) => CDP-1,2-diisoheptadecanoylglycerol (15-methyl-hexadecanoyl, iso-C17) + Diphosphate in the cytosol. isoheptadecanoyl-phosphatidate cytidylyltransferase (EC 2.7.7.41), encoded by ERR2221362.contigs.RAST.CDS.2302. MetaNetX MNXR80501.
- CDP-1,2-diisoheptadecanoylglycerol (15-methyl-hexadecanoyl, iso-C17) + Glycerol 3-phosphate => CMP + proton + Phosphatidylglycerophosphate (15-methyl-hexadecanoyl, iso-C17) in the cytosol. isoheptadecanoyl-CDPdiacylglycerolsn-glycerol-3-phosphate 3-phosphatidyltransferase (EC 2.7.8.5), encoded by ERR2221362.contigs.RAST.CDS.222 or ERR2221362.contigs.RAST.CDS.2968. MetaNetX MNXR28716.
- Water + Phosphatidylglycerophosphate (15-methyl-hexadecanoyl, iso-C17) => Phosphatidylglycerol (15-methyl-hexadecanoyl, iso-C17) + hydrogenphosphate in the cytosol. isoheptadecanoyl-Phosphatidylglycerophosphate phosphohydrolase (EC 3.1.3.27), no gene assigned. MetaNetX MNXR28722.
- CDP-1,2-diisoheptadecanoylglycerol (15-methyl-hexadecanoyl, iso-C17) + L-serine => CMP + proton + Phosphatidylserine (15-methyl-hexadecanoyl, iso-C17) in the cytosol. isoheptadecanoyl-CDPdiacylglycerol-serine O-phosphatidyltransferase (EC 2.7.8.8), no gene assigned. MetaNetX MNXR28683.
- proton + Phosphatidylserine (15-methyl-hexadecanoyl, iso-C17) => Carbon dioxide + Phosphatidylethanolamine (15-methyl-hexadecanoyl, iso-C17) in the cytosol. isoheptadecanoyl-phosphatidylserine decarboxylase (EC 4.1.1.65), no gene assigned. MetaNetX MNXR28689.
- CTP + Glycerol 3-phosphate + proton => CDPglycerol + Diphosphate in the cytosol. glycerol-3-phosphate cytidylyltransferase (EC 2.7.7.39), encoded by ERR2221362.contigs.RAST.CDS.2185. MetaNetX MNXR99874.
- Glycerol 3-phosphate + Nicotinamide adenine dinucleotide <=> Dihydroxyacetone phosphate + proton + Nicotinamide adenine dinucleotide - reduced in the cytosol. Glycerol-3-Phosphate Dehydrogenase (NAD) (EC 1.1.1.94), encoded by ERR2221362.contigs.RAST.CDS.2404. MetaNetX MNXR2438.
- Glycerol 3-phosphate + Nicotinamide adenine dinucleotide phosphate => Dihydroxyacetone phosphate + proton + Nicotinamide adenine dinucleotide phosphate - reduced in the cytosol. glycerol-3-phosphate dehydrogenase (NADP) (EC 1.1.1.94), encoded by ERR2221362.contigs.RAST.CDS.2404. Rhea 11099; KEGG R00844; MetaNetX MNXR99877.
- Glycerol 3-phosphate + O2 => Dihydroxyacetone phosphate + Hydrogen peroxide in the cytosol. glycerol 3 phosphate oxidase (EC 1.1.3.21), encoded by ERR2221362.contigs.RAST.CDS.661. MetaNetX MNXR14674.
- CDP-1,2-dioctadecanoylglycerol + L-serine => CMP + proton + phosphatidylserine (dioctadecanoyl, n-C18:0) in the cytosol. Phosphatidylserine syntase (n-C18:0) (EC 2.7.8.8), no gene assigned. MetaNetX MNXR69817.
- proton + phosphatidylserine (dioctadecanoyl, n-C18:0) => Carbon dioxide + phosphatidylethanolamine (dioctadecanoyl, n-C18:0) in the cytosol. Phosphatidylserine decarboxylase (n-C18:0) (EC 4.1.1.65), no gene assigned. MetaNetX MNXR69806.
- Acetyl-CoA + Water + 2,3,4,5-Tetrahydrodipicolinate <=> N Acetyl L 2 amino 6 oxopimelate + Coenzyme A in the cytosol. apolipoprotein N acyl transferase (EC 2.3.1.-), encoded by ERR2221362.contigs.RAST.CDS.1024. MetaNetX MNXR7835.
- 1,2-Diacyl-sn-glycerol (didodecanoyl, n-C12:0) + ATP => ADP + proton + 1,2-didodecanoyl-sn-glycerol 3-phosphate in the cytosol. diacylglycerol kinase (n-C12:0) (EC 2.7.1.107), encoded by ERR2221362.contigs.RAST.CDS.2453. MetaNetX MNXR94179.
- 1,2-Diacyl-sn-glycerol (ditetradecanoyl, n-C14:0) + ATP => ADP + proton + 1,2-ditetradecanoyl-sn-glycerol 3-phosphate in the cytosol. diacylglycerol kinase (n-C14:0) (EC 2.7.1.107), encoded by ERR2221362.contigs.RAST.CDS.2453. MetaNetX MNXR94180.
- 1,2-Diacyl-sn-glycerol (ditetradec-7-enoyl, n-C14:1) + ATP => ADP + proton + 1,2-ditetradec-7-enoyl-sn-glycerol 3-phosphate in the cytosol. diacylglycerol kinase (n-C14:1) (EC 2.7.1.107), encoded by ERR2221362.contigs.RAST.CDS.2453. MetaNetX MNXR94181.
- 1,2-Diacyl-sn-glycerol (dihexadecanoyl, n-C16:0) + ATP => ADP + proton + 1,2-dihexadecanoyl-sn-glycerol 3-phosphate in the cytosol. diacylglycerol kinase (n-C16:0) (EC 2.7.1.107), encoded by ERR2221362.contigs.RAST.CDS.2453. MetaNetX MNXR82117.
- 1,2-Diacyl-sn-glycerol (dihexadec-9-enoyl, n-C16:1) + ATP => ADP + proton + 1,2-dihexadec-9-enoyl-sn-glycerol 3-phosphate in the cytosol. diacylglycerol kinase (n-C16:1) (EC 2.7.1.107), encoded by ERR2221362.contigs.RAST.CDS.2453. MetaNetX MNXR94182.
- 1,2-Diacyl-sn-glycerol (dioctadecanoyl, n-C18:0) + ATP => ADP + proton + 1,2-dioctadecanoyl-sn-glycerol 3-phosphate in the cytosol. diacylglycerol kinase (n-C18:0) (EC 2.7.1.107), encoded by ERR2221362.contigs.RAST.CDS.2453. MetaNetX MNXR94183.
- 1,2-Diacyl-sn-glycerol (dioctadec-11-enoyl, n-C18:1) + ATP => ADP + proton + 1,2-dioctadec-11-enoyl-sn-glycerol 3-phosphate in the cytosol. diacylglycerol kinase (n-C18:1) (EC 2.7.1.107), encoded by ERR2221362.contigs.RAST.CDS.2453. MetaNetX MNXR94184.
- sn-Glycero-3-phosphocholine + Water => Choline + Glycerol 3-phosphate + proton in the cytosol. Glycerophosphodiester Phosphodiesterase (Glycerophosphocholine) (EC 3.1.4.2, 3.1.4.46), encoded by ERR2221362.contigs.RAST.CDS.695 or ERR2221362.contigs.RAST.CDS.307. Rhea 16064; KEGG R01030; MetaNetX MNXR100410.
- 1,2-Dianteisoheptadecanoyl-sn-glycerol + ATP => ADP + proton + 1,2-dianteisoheptadecanoyl-sn-glycerol 3-phosphate (14-methyl-hexadecanoyl, anteiso-C17) in the cytosol. anteisoheptadecanoyl-Diacylglycerol kinase (EC 2.7.1.107), encoded by ERR2221362.contigs.RAST.CDS.2453. MetaNetX MNXR28711.
- 1,2-Dianteisopentadecanoyl-sn-glycerol + ATP => ADP + proton + 1,2-dianteisopentadecanoyl-sn-glycerol 3-phosphate (12-methyl-tetradecanoyl, anteiso-C15) in the cytosol. anteisopentadecanoyl-Diacylglycerol kinase (EC 2.7.1.107), encoded by ERR2221362.contigs.RAST.CDS.2453. MetaNetX MNXR28714.
- 1,2-Diisoheptadecanoyl-sn-glycerol + ATP => ADP + proton + 1,2-diisoheptadecanoyl-sn-glycerol 3-phosphate (15-methyl-hexadecanoyl, iso-C17) in the cytosol. isoheptadecanoyl-Diacylglycerol kinase (EC 2.7.1.107), encoded by ERR2221362.contigs.RAST.CDS.2453. MetaNetX MNXR28710.
- 1,2-Diisohexadecanoyl-sn-glycerol + ATP => ADP + proton + 1,2-diisohexadecanoyl-sn-glycerol 3-phosphate (14-methyl-pentadecanoyl, iso-C16) in the cytosol. isohexadecanoyl-Diacylglycerol kinase (EC 2.7.1.107), encoded by ERR2221362.contigs.RAST.CDS.2453. MetaNetX MNXR28715.
- 1,2-Diisopentadecanoyl-sn-glycerol + ATP => ADP + proton + 1,2-diisopentadecanoyl-sn-glycerol 3-phosphate (13-methyl-tetradecanoyl, iso-C15) in the cytosol. isopentadecanoyl-Diacylglycerol kinase (EC 2.7.1.107), encoded by ERR2221362.contigs.RAST.CDS.2453. MetaNetX MNXR28713.
- 1,2-Diisotetradecanoyl-sn-glycerol + ATP => ADP + proton + 1,2-diisotetradecanoyl-sn-glycerol 3-phosphate (12-methyl-tridecanoyl, iso-C14) in the cytosol. isotetradecanoyl-Diacylglycerol kinase (EC 2.7.1.107), encoded by ERR2221362.contigs.RAST.CDS.2453. MetaNetX MNXR28712.
- 1-Acyl-sn-glycero-3-phosphoethanolamine (n-C12:0) + Water => laurate + sn-Glycero-3-phosphoethanolamine + proton in the cytosol. Lysophospholipase L1 (2-acylglycerophosphoethanolamine, n-C12:0) (EC 3.1.1.5), encoded by ERR2221362.contigs.RAST.CDS.1004. MetaNetX MNXR94194.
- sn-Glycero-3-phosphoethanolamine + Water => Ethanolamine + Glycerol 3-phosphate + proton in the cytosol. Glycerophosphodiester phosphodiesterase (Glycerophosphoethanolamine) (EC 3.1.4.46), encoded by ERR2221362.contigs.RAST.CDS.307 or ERR2221362.contigs.RAST.CDS.695. MetaNetX MNXR2803.
- 1-Acyl-sn-glycero-3-phosphoethanolamine (n-C14:0) + Water => sn-Glycero-3-phosphoethanolamine + proton + tetradecanoate (n-C14:0) in the cytosol. Lysophospholipase L1 (2-acylglycerophosphoethanolamine, n-C14:0) (EC 3.1.1.5), encoded by ERR2221362.contigs.RAST.CDS.1004. MetaNetX MNXR3277.
- 1-Acyl-sn-glycero-3-phosphoethanolamine (n-C14:1) + Water => sn-Glycero-3-phosphoethanolamine + proton + tetradecenoate (n-C14:1) in the cytosol. Lysophospholipase L1 (2-acylglycerophosphoethanolamine, n-C14:1) (EC 3.1.1.5), encoded by ERR2221362.contigs.RAST.CDS.1004. MetaNetX MNXR94195.
- 1-Acyl-sn-glycero-3-phosphoethanolamine (n-C16:0) + Water => sn-Glycero-3-phosphoethanolamine + proton + Hexadecanoate (n-C16:0) in the cytosol. Lysophospholipase L1 (2-acylglycerophosphoethanolamine, n-C16:0) (EC 3.1.1.5), encoded by ERR2221362.contigs.RAST.CDS.1004. MetaNetX MNXR3279.
- 1-Acyl-sn-glycero-3-phosphoethanolamine (n-C16:1) + Water => sn-Glycero-3-phosphoethanolamine + proton + Hexadecenoate (n-C16:1) in the cytosol. Lysophospholipase L1 (2-acylglycerophosphoethanolamine, n-C16:1) (EC 3.1.1.5), encoded by ERR2221362.contigs.RAST.CDS.1004. MetaNetX MNXR94196.
- 1-Acyl-sn-glycero-3-phosphoethanolamine (n-C18:0) + Water => sn-Glycero-3-phosphoethanolamine + proton + octadecanoate (n-C18:0) in the cytosol. Lysophospholipase L1 (2-acylglycerophosphoethanolamine, n-C18:0) (EC 3.1.1.5), encoded by ERR2221362.contigs.RAST.CDS.1004. MetaNetX MNXR80382.
- 1-Acyl-sn-glycero-3-phosphoethanolamine (n-C18:1) + Water => sn-Glycero-3-phosphoethanolamine + proton + octadecenoate (n-C18:1) in the cytosol. Lysophospholipase L1 (2-acylglycerophosphoethanolamine, n-C18:1) (EC 3.1.1.5), encoded by ERR2221362.contigs.RAST.CDS.1004. MetaNetX MNXR80383.
- 1-Acyl-sn-glycero-3-phosphoglycerol (n-C12:0) + Water => laurate + Glycerophosphoglycerol + proton in the cytosol. Lysophospholipase L1 (2-acylglycerophosphoglycerol, n-C12:0) (EC 3.1.1.5), encoded by ERR2221362.contigs.RAST.CDS.1004. MetaNetX MNXR94197.
- Glycerophosphoglycerol + Water => Glycerol 3-phosphate + Glycerol + proton in the cytosol. Glycerophosphodiester phosphodiesterase (Glycerophosphoglycerol) (EC 3.1.4.46), encoded by ERR2221362.contigs.RAST.CDS.695 or ERR2221362.contigs.RAST.CDS.307. MetaNetX MNXR69183.
- 1-Acyl-sn-glycero-3-phosphoglycerol (n-C14:0) + Water => Glycerophosphoglycerol + proton + tetradecanoate (n-C14:0) in the cytosol. Lysophospholipase L1 (2-acylglycerophosphoglycerol, n-C14:0) (EC 3.1.1.5), encoded by ERR2221362.contigs.RAST.CDS.1004. MetaNetX MNXR94198.
- 1-Acyl-sn-glycero-3-phosphoglycerol (n-C14:1) + Water => Glycerophosphoglycerol + proton + tetradecenoate (n-C14:1) in the cytosol. Lysophospholipase L1 (2-acylglycerophosphoglycerol, n-C14:1) (EC 3.1.1.5), encoded by ERR2221362.contigs.RAST.CDS.1004. MetaNetX MNXR94199.
- 1-Acyl-sn-glycero-3-phosphoglycerol (n-C16:0) + Water => Glycerophosphoglycerol + proton + Hexadecanoate (n-C16:0) in the cytosol. Lysophospholipase L1 (2-acylglycerophosphoglycerol, n-C16:0) (EC 3.1.1.5), encoded by ERR2221362.contigs.RAST.CDS.1004. MetaNetX MNXR94200.
- 1-Acyl-sn-glycero-3-phosphoglycerol (n-C16:1) + Water => Glycerophosphoglycerol + proton + Hexadecenoate (n-C16:1) in the cytosol. Lysophospholipase L1 (2-acylglycerophosphoglycerol, n-C16:1) (EC 3.1.1.5), encoded by ERR2221362.contigs.RAST.CDS.1004. MetaNetX MNXR94201.
- 1-Acyl-sn-glycero-3-phosphoglycerol (n-C18:0) + Water => Glycerophosphoglycerol + proton + octadecanoate (n-C18:0) in the cytosol. Lysophospholipase L1 (2-acylglycerophosphoglycerol, n-C18:0) (EC 3.1.1.5), encoded by ERR2221362.contigs.RAST.CDS.1004. MetaNetX MNXR94202.
- 1-Acyl-sn-glycero-3-phosphoglycerol (n-C18:1) + Water => Glycerophosphoglycerol + proton + octadecenoate (n-C18:1) in the cytosol. Lysophospholipase L1 (2-acylglycerophosphoglycerol, n-C18:1) (EC 3.1.1.5), encoded by ERR2221362.contigs.RAST.CDS.1004. MetaNetX MNXR69346.
- 2-dodecanoyl-sn-glycerol 3-phosphate + Water => laurate + Glycerol 3-phosphate + 2 proton in the cytosol. Lysophospholipase L2 (2-acylglycerophosphotidate, n-C12:0) (EC 3.1.1.5), encoded by ERR2221362.contigs.RAST.CDS.1004. MetaNetX MNXR69347.
- 2-tetradecanoyl-sn-glycerol 3-phosphate + Water => Glycerol 3-phosphate + 2 proton + tetradecanoate (n-C14:0) in the cytosol. Lysophospholipase L2 (2-acylglycerophosphotidate, n-C14:0) (EC 3.1.1.5), encoded by ERR2221362.contigs.RAST.CDS.1004. MetaNetX MNXR69348.
- 2-tetradec-7-enoyl-sn-glycerol 3-phosphate + Water => Glycerol 3-phosphate + 2 proton + tetradecenoate (n-C14:1) in the cytosol. Lysophospholipase L2 (2-acylglycerophosphotidate, n-C14:1) (EC 3.1.1.5), encoded by ERR2221362.contigs.RAST.CDS.1004. MetaNetX MNXR69349.
- 2-hexadecanoyl-sn-glycerol 3-phosphate + Water => Glycerol 3-phosphate + 2 proton + Hexadecanoate (n-C16:0) in the cytosol. Lysophospholipase L2 (2-acylglycerophosphotidate, n-C16:0) (EC 3.1.1.5), encoded by ERR2221362.contigs.RAST.CDS.1004. MetaNetX MNXR83224.
- 2-hexadec-9-enoyl-sn-glycerol 3-phosphate + Water => Glycerol 3-phosphate + 2 proton + Hexadecenoate (n-C16:1) in the cytosol. Lysophospholipase L2 (2-acylglycerophosphotidate, n-C16:1) (EC 3.1.1.5), encoded by ERR2221362.contigs.RAST.CDS.1004. MetaNetX MNXR80385.
- 2-octadecanoyl-sn-glycerol 3-phosphate + Water => Glycerol 3-phosphate + 2 proton + octadecanoate (n-C18:0) in the cytosol. Lysophospholipase L2 (2-acylglycerophosphotidate, n-C18:0) (EC 3.1.1.5), encoded by ERR2221362.contigs.RAST.CDS.1004. MetaNetX MNXR83225.
- 2-octadec-11-enoyl-sn-glycerol 3-phosphate + Water => Glycerol 3-phosphate + 2 proton + octadecenoate (n-C18:1) in the cytosol. Lysophospholipase L2 (2-acylglycerophosphotidate, n-C18:1) (EC 3.1.1.5), encoded by ERR2221362.contigs.RAST.CDS.1004. MetaNetX MNXR69352.
- 2-Acyl-sn-glycero-3-phosphoethanolamine (n-C12:0) + Water => laurate + sn-Glycero-3-phosphoethanolamine + proton in the cytosol. Lysophospholipase L2 (2-acylglycerophosphoethanolamine, n-C12:0) (EC 3.1.1.5), encoded by ERR2221362.contigs.RAST.CDS.1004. MetaNetX MNXR94217.
- 2-Acyl-sn-glycero-3-phosphoethanolamine (n-C14:0) + Water => sn-Glycero-3-phosphoethanolamine + proton + tetradecanoate (n-C14:0) in the cytosol. Lysophospholipase L2 (2-acylglycerophosphoethanolamine, n-C14:0) (EC 3.1.1.5), encoded by ERR2221362.contigs.RAST.CDS.1004. MetaNetX MNXR3312.
- 2-Acyl-sn-glycero-3-phosphoethanolamine (n-C14:1) + Water => sn-Glycero-3-phosphoethanolamine + proton + tetradecenoate (n-C14:1) in the cytosol. Lysophospholipase L2 (2-acylglycerophosphoethanolamine, n-C14:1) (EC 3.1.1.5), encoded by ERR2221362.contigs.RAST.CDS.1004. MetaNetX MNXR94218.
- 2-Acyl-sn-glycero-3-phosphoethanolamine (n-C16:0) + Water => sn-Glycero-3-phosphoethanolamine + proton + Hexadecanoate (n-C16:0) in the cytosol. Lysophospholipase L2 (2-acylglycerophosphoethanolamine, n-C16:0) (EC 3.1.1.5), encoded by ERR2221362.contigs.RAST.CDS.1004. MetaNetX MNXR69370.
- 2-Acyl-sn-glycero-3-phosphoethanolamine (n-C16:1) + Water => sn-Glycero-3-phosphoethanolamine + proton + Hexadecenoate (n-C16:1) in the cytosol. Lysophospholipase L2 (2-acylglycerophosphoethanolamine, n-C16:1) (EC 3.1.1.5), encoded by ERR2221362.contigs.RAST.CDS.1004. MetaNetX MNXR94219.
- 2-Acyl-sn-glycero-3-phosphoethanolamine (n-C18:0) + Water => sn-Glycero-3-phosphoethanolamine + proton + octadecanoate (n-C18:0) in the cytosol. Lysophospholipase L2 (2-acylglycerophosphoethanolamine, n-C18:0) (EC 3.1.1.5), encoded by ERR2221362.contigs.RAST.CDS.1004. MetaNetX MNXR69371.
- 2-Acyl-sn-glycero-3-phosphoethanolamine (n-C18:1) + Water => sn-Glycero-3-phosphoethanolamine + proton + octadecenoate (n-C18:1) in the cytosol. Lysophospholipase L2 (2-acylglycerophosphoethanolamine, n-C18:1) (EC 3.1.1.5), encoded by ERR2221362.contigs.RAST.CDS.1004. MetaNetX MNXR94220.
- 2-Acyl-sn-glycero-3-phosphoglycerol (n-C12:0) + Water => laurate + Glycerophosphoglycerol + proton in the cytosol. Lysophospholipase L2 (2-acylglycerophosphoglycerol, n-C12:0) (EC 3.1.1.5), encoded by ERR2221362.contigs.RAST.CDS.1004. MetaNetX MNXR94221.
- 2-Acyl-sn-glycero-3-phosphoglycerol (n-C14:0) + Water => Glycerophosphoglycerol + proton + tetradecanoate (n-C14:0) in the cytosol. Lysophospholipase L2 (2-acylglycerophosphoglycerol, n-C14:0) (EC 3.1.1.5), encoded by ERR2221362.contigs.RAST.CDS.1004. MetaNetX MNXR94222.
- 2-Acyl-sn-glycero-3-phosphoglycerol (n-C14:1) + Water => Glycerophosphoglycerol + proton + tetradecenoate (n-C14:1) in the cytosol. Lysophospholipase L2 (2-acylglycerophosphoglycerol, n-C14:1) (EC 3.1.1.5), encoded by ERR2221362.contigs.RAST.CDS.1004. MetaNetX MNXR94223.
- 2-Acyl-sn-glycero-3-phosphoglycerol (n-C16:0) + Water => Glycerophosphoglycerol + proton + Hexadecanoate (n-C16:0) in the cytosol. Lysophospholipase L2 (2-acylglycerophosphoglycerol, n-C16:0) (EC 3.1.1.5), encoded by ERR2221362.contigs.RAST.CDS.1004. MetaNetX MNXR94224.
- 2-Acyl-sn-glycero-3-phosphoglycerol (n-C16:1) + Water => Glycerophosphoglycerol + proton + Hexadecenoate (n-C16:1) in the cytosol. Lysophospholipase L2 (2-acylglycerophosphoglycerol, n-C16:1) (EC 3.1.1.5), encoded by ERR2221362.contigs.RAST.CDS.1004. MetaNetX MNXR94225.
- 2-Acyl-sn-glycero-3-phosphoglycerol (n-C18:0) + Water => Glycerophosphoglycerol + proton + octadecanoate (n-C18:0) in the cytosol. Lysophospholipase L2 (2-acylglycerophosphoglycerol, n-C18:0) (EC 3.1.1.5), encoded by ERR2221362.contigs.RAST.CDS.1004. MetaNetX MNXR94226.
- 2-Acyl-sn-glycero-3-phosphoglycerol (n-C18:1) + Water => Glycerophosphoglycerol + proton + octadecenoate (n-C18:1) in the cytosol. Lysophospholipase L2 (2-acylglycerophosphoglycerol, n-C18:1) (EC 3.1.1.5), encoded by ERR2221362.contigs.RAST.CDS.1004. MetaNetX MNXR94227.